Alpha-ribazole biosynthesis in Oceaniradius stylonematis

Class: Nucleoside biosynthesis. Proteins placed by automatic annotation (unreviewed entries).

Sub-pathway: alpha-ribazole from 5,6-dimethylbenzimidazole
Step 1 of 2: nicotinate-nucleotide--dimethylbenzimidazole phosphoribosyltransferase (EC 2.4.2.21). Genes: cobT (DEM25_003455, A0A3A8AG40)
  5,6-dimethylbenzimidazole + nicotinate beta-D-ribonucleotide = alpha-ribazole 5'-phosphate + nicotinate + H(+) [RHEA:11196]
